MapMan bin: DNA damage response > homologous recombination repair (HR) > BRCC DNA-damage response complex > component BRCC45
Species: Miscanthus sinensis
Database: MapMan bin assignment (PLAZA 5.0)
Identifier: 14.3.2.3
Parent bin: DNA damage response > homologous recombination repair (HR) > BRCC DNA-damage response complex

Genes assigned to this bin (2):
- Misin18G267000
- Misin19G263800
